Coenzyme metabolism > iron-sulfur cluster assembly machinery > cytosolic CIA system > assembly phase > electron donor complex > component TAH18
Erigeron canadensis, MapMan bin assignment (PLAZA 5.0)

Identifier: 7.11.3.1.1.2
Parent bin: Coenzyme metabolism > iron-sulfur cluster assembly machinery > cytosolic CIA system > assembly phase > electron donor complex

Genes assigned to this bin (1):
- ECA236G0274
